Organism: Canicola haemoglobinophilus. Proteins placed by automatic annotation (unreviewed entries).

Sub-pathway: 7,8-diaminononanoate from 8-amino-7-oxononanoate (SAM route)
Step 1 of 1: adenosylmethionine--8-amino-7-oxononanoate transaminase (EC 2.6.1.62). Genes: bioA (NCTC1659_01163, A0A1V4B2E8)
  (8S)-8-amino-7-oxononanoate + S-adenosyl-L-methionine = S-adenosyl-4-methylsulfanyl-2-oxobutanoate + (7R,8S)-7,8-diammoniononanoate [RHEA:16861]

Sub-pathway: biotin from 7,8-diaminononanoate
Step 1 of 2: dethiobiotin synthase (EC 6.3.3.3). Genes: bioD1_1 (NCTC1659_01159, A0A1V4B2F1)
  (7R,8S)-7,8-diammoniononanoate + CO2 + ATP = (4R,5S)-dethiobiotin + ADP + phosphate + 3 H(+) [RHEA:15805]
  (7R,8S)-8-amino-7-(carboxyamino)nonanoate + ATP = (4R,5S)-dethiobiotin + ADP + phosphate + H(+) [RHEA:63684]
Step 2 of 2: biotin synthase (EC 2.8.1.6). Genes: bioB (NCTC1659_02394, A0A1V4B0A4)
  (4R,5S)-dethiobiotin + (sulfur carrier)-SH + 2 reduced [2Fe-2S]-[ferredoxin] + 2 S-adenosyl-L-methionine = (sulfur carrier)-H + biotin + 2 5'-deoxyadenosine + 2 L-methionine + 2 oxidized [2Fe-2S]-[ferredoxin] [RHEA:22060]

Not placed at a step:
Member: malonyl-[acyl-carrier protein] O-methyltransferase (EC 2.1.1.197). Genes: bioC (NCTC1659_01160, A0A377HTW4)
  malonyl-[ACP] + S-adenosyl-L-methionine = malonyl-[ACP] methyl ester + S-adenosyl-L-homocysteine [RHEA:17105]
Other members. Genes: bioD1_2 (NCTC1659_02059, A0A377HWS0), bioD1_3 (NCTC1659_02060, A0A377HY06)

Pathway: biotin biosynthesis (cofactor biosynthesis) in Canicola haemoglobinophilus.
